Triacylglycerol biosynthesis in Acinetobacter lanii

Class: Glycerolipid metabolism. Proteins placed by automatic annotation (unreviewed entries).

Member: diacylglycerol O-acyltransferase (EC 2.3.1.20). Genes: G8D99_03885 (A0A6G8S295)
  an acyl-CoA + a 1,2-diacyl-sn-glycerol = a triacyl-sn-glycerol + CoA [RHEA:10868]
